MapMan bin: Vesicle trafficking > Golgi-ER retrograde trafficking > vesicle tethering > DSL1 tethering complex > component MAG2
Species: Helianthus annuus
Database: MapMan bin assignment (PLAZA 5.0)
Identifier: 22.2.3.2.1
Parent bin: Vesicle trafficking > Golgi-ER retrograde trafficking > vesicle tethering > DSL1 tethering complex

Genes assigned to this bin (1):
- HanXRQChr05g0158061
